Organism: Colletotrichum sidae. Proteins placed by automatic annotation (unreviewed entries).

Member: lycopene beta-cyclase (EC 5.5.1.19); 15-cis-phytoene synthase (EC 2.5.1.32). Genes: C8034_v010784 (A0A4R8TK08)
  all-trans-lycopene = gamma-carotene [RHEA:32219]
  gamma-carotene = all-trans-beta-carotene [RHEA:32239]
  2 (2E,6E,10E)-geranylgeranyl diphosphate = 15-cis-phytoene + 2 diphosphate [RHEA:34475]

Pathway: beta-carotene biosynthesis (carotenoid biosynthesis) in Colletotrichum sidae.
